Organism: Gasterosteus aculeatus aculeatus. Proteins placed by automatic annotation (unreviewed entries).

Sub-pathway: isopentenyl diphosphate from (R)-mevalonate
Step 1 of 3: mevalonate kinase (EC 2.7.1.36). Genes: ENSGACG00000009149.2 (G3P3B0)
  (R)-mevalonate + ATP = (R)-5-phosphomevalonate + ADP + H(+) [RHEA:17065]

Pathway: isopentenyl diphosphate biosynthesis via mevalonate pathway (isoprenoid biosynthesis) in Gasterosteus aculeatus aculeatus.
